# Glyoxylate and dicarboxylate metabolism - Anopheles marshallii
KEGG pathway amrs00630
Organism: Anopheles marshallii (Eukaryotes > Animals > Insects > Diptera)
The steps and any description are KEGG's general ones. This genome's genes are matched to them by orthology.
Only part of this genome's gene assignments is listed here.
Class: Metabolism > Carbohydrate metabolism

## Photorespiration (module M00532, partly present)
1. D-Ribulose 1,5-bisphosphate => 2-Phosphoglycolate + 3-Phospho-D-glycerate. Reaction R03140.
2. 2-Phosphoglycolate => Glycolate. 2-Phosphoglycolate + H2O <=> Glycolate + Orthophosphate (R01334, EC 3.1.3.18). Catalysed by phosphoglycolate phosphatase: 128707146.
3. Glycolate + Oxygen <=> Glyoxylate + Hydrogen peroxide. Reaction R00475.
4. Hydrogen peroxide => Oxygen. 2 Hydrogen peroxide <=> Oxygen + 2 H2O (R00009, EC 1.11.1.6). Catalysed by catalase: 128712071.
5. From the product of step 3: Glyoxylate + L-Glutamate => 2-Oxoglutarate + Glycine. Glycine + 2-Oxoglutarate <=> Glyoxylate + L-Glutamate (R00372, EC 2.6.1.44). Catalysed by alanine-glyoxylate transaminase / (R)-3-amino-2-methylpropionate-pyruvate transaminase: 128719248.
* Alternative to step 5: Glyoxylate => Glycine. L-Alanine + Glyoxylate <=> Pyruvate + Glycine (R00369, EC 2.6.1.44). Catalysed by alanine-glyoxylate transaminase / (R)-3-amino-2-methylpropionate-pyruvate transaminase: 128719248.
6. Glycine => L-Serine. 5,10-Methylenetetrahydrofolate + Glycine + H2O <=> Tetrahydrofolate + L-Serine (R00945, EC 2.1.2.1). Catalysed by glycine hydroxymethyltransferase: Shmt (128714751).
7. L-Serine + Glyoxylate => Hydroxypyruvate + Glycine. Reaction R00588.
8. Hydroxypyruvate => D-Glycerate. Reaction R01388 or R01392.
9. D-Glycerate => 3-Phospho-D-glycerate. Reaction R01514.
10. From the product of step 7: Glycine => Ammonia. Glycine + Tetrahydrofolate + NAD+ <=> 5,10-Methylenetetrahydrofolate + Ammonia + CO2 + NADH + H+ (R01221, EC 1.4.1.27). Catalysed by glycine cleavage system P protein (glycine dehydrogenase): 128709865; dihydrolipoyl dehydrogenase: 128708408; glycine cleavage system T protein (aminomethyltransferase): 128707138; glycine cleavage system H protein: ppl (128711512).

## Further reactions
* Acetyl-CoA + Oxaloacetate <=> Citrate. Citrate + CoA <=> Acetyl-CoA + H2O + Oxaloacetate (R00351, EC 2.3.3.1). Catalysed by citrate synthase: kdn (128709629).
* (S)-Malate <=> Oxaloacetate. (S)-Malate + NAD+ <=> Oxaloacetate + NADH + H+ (R00342, EC 1.1.1.37). Catalysed by malate dehydrogenase: Mdh1 (128710775); malate dehydrogenase: Mdh2 (128710492).
* L-Glutamate => L-Glutamine. ATP + L-Glutamate + Ammonia <=> ADP + Orthophosphate + L-Glutamine (R00253, EC 6.3.1.2). Catalysed by glutamine synthetase: Gs1 (128715229).
* Hydroxypyruvate <=> 2-Hydroxy-3-oxopropanoate (R01394, EC 5.3.1.22). Catalysed by hydroxypyruvate isomerase: Gip (128719930).
* D-Glycerate => 2-Phospho-D-glycerate. D-Glycerate + ATP <=> 2-Phospho-D-glycerate + ADP (R08572, EC 2.7.1.165). Catalysed by glycerate 2-kinase: 128714609.
* Acetate => Acetyl-CoA. ATP + Acetate + CoA <=> AMP + Diphosphate + Acetyl-CoA (R00235, EC 6.2.1.1). Catalysed by acetyl-CoA synthetase: AcCoAS (128711232).
* N-Formylderivatives => Formate. L-Formylkynurenine + H2O <=> Formate + L-Kynurenine (R01959, EC 3.5.1.9). Catalysed by arylformamidase: 128716244.

## Modules complete in this genome
* Glycine cleavage system (M00621)
